Organism: Cladophialophora immunda. Proteins placed by automatic annotation (unreviewed entries).

Other members. Genes: PV07_11594 (A0A0D2BYI1), PV07_06016 (A0A0D2CJH0)

Pathway: N-glycan degradation (glycan metabolism) in Cladophialophora immunda.
